Organism: Centipeda infelix ATCC 43532. Proteins placed by automatic annotation (unreviewed entries).

Sub-pathway: spermidine from putrescine
Step 1 of 1: spermidine synthase (EC 2.5.1.16). Genes: speE (HMPREF9334_00281, G5GM00)
  S-adenosyl 3-(methylsulfanyl)propylamine + putrescine = S-methyl-5'-thioadenosine + spermidine + H(+) [RHEA:12721]

Pathway: spermidine biosynthesis (amine and polyamine biosynthesis) in Centipeda infelix ATCC 43532.
